Triacylglycerol biosynthesis in Zemynaea arenosa

Class: Glycerolipid metabolism. Proteins placed by automatic annotation (unreviewed entries).

Member: diacylglycerol O-acyltransferase (EC 2.3.1.20). Genes: E4L96_07250 (A0A4Y9SJY2)
  an acyl-CoA + a 1,2-diacyl-sn-glycerol = a triacyl-sn-glycerol + CoA [RHEA:10868]
